One subsystem of EMBL GEMs Campylobacter corcagiensis CIT 045, a genome-scale metabolic model of Campylobacter corcagiensis CIT 045: 86 reactions and 16 genes.
The model file names no subsystems; reactions are grouped by the subsystem or pathway that their identifiers have in BiGG, VMH, KEGG or MetaCyc, so a group may be only a fragment of its pathway.

1. 2-Acyl-sn-glycero-3-phosphatidate (n-C12:0) transporter via facilitated diffusion (periplasm)
   2-dodecanoyl-sn-glycerol 3-phosphate [periplasm] => 2-dodecanoyl-sn-glycerol 3-phosphate [cytosol]

2. 2-Acyl-sn-glycero-3-phosphatidate (n-C14:0) transporter via facilitated diffusion (periplasm)
   2-tetradecanoyl-sn-glycerol 3-phosphate [periplasm] => 2-tetradecanoyl-sn-glycerol 3-phosphate [cytosol]

3. 2-Acyl-sn-glycero-3-phosphatidate (n-C14:1) transporter via facilitated diffusion (periplasm)
   2-tetradec-7-enoyl-sn-glycerol 3-phosphate [periplasm] => 2-tetradec-7-enoyl-sn-glycerol 3-phosphate [cytosol]

4. 2-Acyl-sn-glycero-3-phosphatidate (n-C16:0) transporter via facilitated diffusion (periplasm)
   2-hexadecanoyl-sn-glycerol 3-phosphate [periplasm] => 2-hexadecanoyl-sn-glycerol 3-phosphate [cytosol]

5. 2-Acyl-sn-glycero-3-phosphatidate (n-C16:1) transporter via facilitated diffusion (periplasm)
   2-hexadec-9-enoyl-sn-glycerol 3-phosphate [periplasm] => 2-hexadec-9-enoyl-sn-glycerol 3-phosphate [cytosol]

6. 2-Acyl-sn-glycero-3-phosphatidate (n-C18:0) transporter via facilitated diffusion (periplasm)
   2-octadecanoyl-sn-glycerol 3-phosphate [periplasm] => 2-octadecanoyl-sn-glycerol 3-phosphate [cytosol]

7. 2-Acyl-sn-glycero-3-phosphoethanolamine (n-C12:0) transporter via facilitated diffusion (periplasm)
   2-Acyl-sn-glycero-3-phosphoethanolamine (n-C12:0) [periplasm] => 2-Acyl-sn-glycero-3-phosphoethanolamine (n-C12:0) [cytosol]

8. 2-Acyl-sn-glycero-3-phosphoethanolamine (n-C14:0) transporter via facilitated diffusion (periplasm)
   2-Acyl-sn-glycero-3-phosphoethanolamine (n-C14:0) [periplasm] => 2-Acyl-sn-glycero-3-phosphoethanolamine (n-C14:0) [cytosol]

9. 2-Acyl-sn-glycero-3-phosphoethanolamine (n-C14:1) transporter via facilitated diffusion (periplasm)
   2-Acyl-sn-glycero-3-phosphoethanolamine (n-C14:1) [periplasm] => 2-Acyl-sn-glycero-3-phosphoethanolamine (n-C14:1) [cytosol]

10. 2-Acyl-sn-glycero-3-phosphoethanolamine (n-C16:0) transporter via facilitated diffusion (periplasm)
   2-Acyl-sn-glycero-3-phosphoethanolamine (n-C16:0) [periplasm] => 2-Acyl-sn-glycero-3-phosphoethanolamine (n-C16:0) [cytosol]

11. 2-Acyl-sn-glycero-3-phosphoethanolamine (n-C16:1) transporter via facilitated diffusion (periplasm)
   2-Acyl-sn-glycero-3-phosphoethanolamine (n-C16:1) [periplasm] => 2-Acyl-sn-glycero-3-phosphoethanolamine (n-C16:1) [cytosol]

12. 2-Acyl-sn-glycero-3-phosphoethanolamine (n-C18:0) transporter via facilitated diffusion (periplasm)
   2-Acyl-sn-glycero-3-phosphoethanolamine (n-C18:0) [periplasm] => 2-Acyl-sn-glycero-3-phosphoethanolamine (n-C18:0) [cytosol]

13. 2-Acyl-sn-glycero-3-phosphoethanolamine (n-C18:1) transporter via facilitated diffusion (periplasm)
   2-Acyl-sn-glycero-3-phosphoethanolamine (n-C18:1) [periplasm] => 2-Acyl-sn-glycero-3-phosphoethanolamine (n-C18:1) [cytosol]

14. 2-Acyl-sn-glycero-3-phosphoglycerol (n-C12:0) transporter via facilitated diffusion (periplasm)
   2-Acyl-sn-glycero-3-phosphoglycerol (n-C12:0) [periplasm] => 2-Acyl-sn-glycero-3-phosphoglycerol (n-C12:0) [cytosol]

15. 2-Acyl-sn-glycero-3-phosphoglycerol (n-C14:0) transporter via facilitated diffusion (periplasm)
   2-Acyl-sn-glycero-3-phosphoglycerol (n-C14:0) [periplasm] => 2-Acyl-sn-glycero-3-phosphoglycerol (n-C14:0) [cytosol]

16. 2-Acyl-sn-glycero-3-phosphoglycerol (n-C14:1) transporter via facilitated diffusion (periplasm)
   2-Acyl-sn-glycero-3-phosphoglycerol (n-C14:1) [periplasm] => 2-Acyl-sn-glycero-3-phosphoglycerol (n-C14:1) [cytosol]

17. 2-Acyl-sn-glycero-3-phosphoglycerol (n-C16:0) transporter via facilitated diffusion (periplasm)
   2-Acyl-sn-glycero-3-phosphoglycerol (n-C16:0) [periplasm] => 2-Acyl-sn-glycero-3-phosphoglycerol (n-C16:0) [cytosol]

18. 2-Acyl-sn-glycero-3-phosphoglycerol (n-C16:1) transporter via facilitated diffusion (periplasm)
   2-Acyl-sn-glycero-3-phosphoglycerol (n-C16:1) [periplasm] => 2-Acyl-sn-glycero-3-phosphoglycerol (n-C16:1) [cytosol]

19. 2-Acyl-sn-glycero-3-phosphoglycerol (n-C18:0) transporter via facilitated diffusion (periplasm)
   2-Acyl-sn-glycero-3-phosphoglycerol (n-C18:0) [periplasm] => 2-Acyl-sn-glycero-3-phosphoglycerol (n-C18:0) [cytosol]

20. 2-Acyl-sn-glycero-3-phosphoglycerol (n-C18:1) transporter via facilitated diffusion (periplasm)
   2-Acyl-sn-glycero-3-phosphoglycerol (n-C18:1) [periplasm] => 2-Acyl-sn-glycero-3-phosphoglycerol (n-C18:1) [cytosol]

21. Na+/Acetate symport (periplasm)
   Acetate [periplasm] + Sodium [periplasm] <=> Acetate [cytosol] + Sodium [cytosol]

22. Adenine transport via proton symport (reversible) (periplasm)
   Adenine [periplasm] + H+ [periplasm] <=> Adenine [cytosol] + H+ [cytosol]
   Genes: WP_025803850.1

23. L-asparagine reversible transport via proton symport (periplasm)
   L-Asparagine [periplasm] + H+ [periplasm] <=> L-Asparagine [cytosol] + H+ [cytosol]

24. Arsenite efflux via ATP hydrolysis (periplasm), EC 3.6.3.16
   Arsenite [cytosol] + ATP [cytosol] + H2O [cytosol] => ADP [cytosol] + H+ [cytosol] + Phosphate [cytosol] + Arsenite [periplasm]
   Genes: WP_025803896.1

25. Arsenate reversible transport via symport (periplasm)
   H+ [periplasm] + Arsenate [periplasm] <=> Arsenate [cytosol] + H+ [cytosol]

26. L-asparate transport via proton symport (3 H) (periplasm)
   L-Aspartate [periplasm] + 3 H+ [periplasm] => L-Aspartate [cytosol] + 3 H+ [cytosol]
   Genes: WP_025803410.1

27. L-aspartate transport in via proton symport (periplasm)
   L-Aspartate [periplasm] + H+ [periplasm] => L-Aspartate [cytosol] + H+ [cytosol]
   Genes: WP_025803351.1

28. Butyrate transport via proton symport, reversible (periplasm)
   Butyrate (n-C4:0) [periplasm] + H+ [periplasm] <=> Butyrate (n-C4:0) [cytosol] + H+ [cytosol]

29. Choline transport via proton symport (periplasm)
   Choline [periplasm] + H+ [periplasm] => Choline [cytosol] + H+ [cytosol]
   Genes: WP_025803241.1

30. CO2 transporter via diffusion (periplasm)
   CO2 [periplasm] <=> CO2 [cytosol]
   Genes: none (spontaneous)

31. D-alanine transport in via proton symport (periplasm)
   D-Alanine [periplasm] + H+ [periplasm] => D-Alanine [cytosol] + H+ [cytosol]

32. Ethanol reversible transport via diffusion (periplasm)
   Ethanol [periplasm] <=> Ethanol [cytosol]
   Genes: none (spontaneous)

33. Formaldehyde transport via diffusion (periplasm)
   Formaldehyde [periplasm] <=> Formaldehyde [cytosol]
   Genes: none (spontaneous)

34. Iron(II) transport out via antiport (periplasm)
   Fe2+ [cytosol] + H+ [periplasm] + Potassium [periplasm] => H+ [cytosol] + Potassium [cytosol] + Fe2+ [periplasm]

35. Enterochelin transport2 via ABC system periplasm
   ATP [cytosol] + Enterochelin [cytosol] + H2O [cytosol] => ADP [cytosol] + H+ [cytosol] + Phosphate [cytosol] + Enterochelin [periplasm]

36. Fumarate transport via proton symport (3 H) (periplasm)
   Fumarate [periplasm] + 3 H+ [periplasm] => Fumarate [cytosol] + 3 H+ [cytosol]
   Genes: WP_025803410.1 or WP_025803465.1

37. Succinate:fumarate antiporter (periplasm)
   Succinate [cytosol] + Fumarate [periplasm] <=> Fumarate [cytosol] + Succinate [periplasm]
   Genes: WP_025803410.1 or WP_025803465.1

38. Succintate transport via proton symport (3 H) (periplasm)
   3 H+ [periplasm] + Succinate [periplasm] => 3 H+ [cytosol] + Succinate [cytosol]
   Genes: WP_025803410.1

39. D-glucuronate transport via proton symport, reversible (periplasm)
   D-Glucuronate [periplasm] + H+ [periplasm] <=> D-Glucuronate [cytosol] + H+ [cytosol]

40. L-glutamate transport via proton symport, reversible (periplasm)
   L-Glutamate [periplasm] + H+ [periplasm] <=> L-Glutamate [cytosol] + H+ [cytosol]
   Genes: WP_025803351.1

41. Glycerol transport via channel (periplasm)
   Glycerol [cytosol] <=> Glycerol [periplasm]
   Genes: none (spontaneous)

42. Guanine transport via diffusion (periplasm)
   Guanine [periplasm] <=> Guanine [cytosol]

43. H2O transport via diffusion (periplasm)
   H2O [periplasm] <=> H2O [cytosol]
   Genes: none (spontaneous)

44. Hydrogen transport diffusion (periplasm)
   H2 [periplasm] <=> H2 [cytosol]
   Genes: none (spontaneous)

45. Hypoxanthine transport (periplasm)
   Hypoxanthine [periplasm] <=> Hypoxanthine [cytosol]

46. L-isoleucine reversible transport via proton symport (periplasm)
   H+ [periplasm] + L-Isoleucine [periplasm] <=> H+ [cytosol] + L-Isoleucine [cytosol]
   Genes: WP_025802626.1

47. KDO(2)-lipid IV A transport via ABC system (periplasm)
   ATP [cytosol] + H2O [cytosol] + KDO(2)-lipid IV(A) [cytosol] => ADP [cytosol] + H+ [cytosol] + Phosphate [cytosol] + KDO(2)-lipid IV(A) [periplasm]
   Genes: WP_025802834.1 or WP_034971663.1

48. L-leucine reversible transport via proton symport (periplasm)
   H+ [periplasm] + L-Leucine [periplasm] <=> H+ [cytosol] + L-Leucine [cytosol]
   Genes: WP_025802626.1

49. Malate transport via proton symport (3 H) (periplasm)
   3 H+ [periplasm] + L-Malate [periplasm] => 3 H+ [cytosol] + L-Malate [cytosol]
   Genes: WP_025803410.1

50. Methanol reversible transport via diffusion (periplasm)
   Methanol [periplasm] <=> Methanol [cytosol]
   Genes: none (spontaneous)

51. Oxalate:Formate antiporter (periplasm)
   Formate [cytosol] + Oxalate [periplasm] <=> Oxalate [cytosol] + Formate [periplasm]

52. Phosphatidate transport via ABC system (n-C12:0, periplasm)
   ATP [cytosol] + H2O [cytosol] + 1,2-didodecanoyl-sn-glycerol 3-phosphate [cytosol] => ADP [cytosol] + H+ [cytosol] + Phosphate [cytosol] + 1,2-didodecanoyl-sn-glycerol 3-phosphate [periplasm]
   Genes: WP_025802834.1 or WP_034971663.1

53. Phosphatidate transport via ABC system (n-C14:0, periplasm)
   ATP [cytosol] + H2O [cytosol] + 1,2-ditetradecanoyl-sn-glycerol 3-phosphate [cytosol] => ADP [cytosol] + H+ [cytosol] + Phosphate [cytosol] + 1,2-ditetradecanoyl-sn-glycerol 3-phosphate [periplasm]
   Genes: WP_025802834.1 or WP_034971663.1

54. Phosphatidate transport via ABC system (n-C14:1, periplasm)
   ATP [cytosol] + H2O [cytosol] + 1,2-ditetradec-7-enoyl-sn-glycerol 3-phosphate [cytosol] => ADP [cytosol] + H+ [cytosol] + Phosphate [cytosol] + 1,2-ditetradec-7-enoyl-sn-glycerol 3-phosphate [periplasm]
   Genes: WP_025802834.1 or WP_034971663.1

55. Phosphatidate transport via ABC system (n-C16:0, periplasm)
   ATP [cytosol] + H2O [cytosol] + 1,2-dihexadecanoyl-sn-glycerol 3-phosphate [cytosol] => ADP [cytosol] + H+ [cytosol] + Phosphate [cytosol] + 1,2-dihexadecanoyl-sn-glycerol 3-phosphate [periplasm]
   Genes: WP_025802834.1 or WP_034971663.1

56. Phosphatidate transport via ABC system (n-C16:1, periplasm)
   ATP [cytosol] + H2O [cytosol] + 1,2-dihexadec-9-enoyl-sn-glycerol 3-phosphate [cytosol] => ADP [cytosol] + H+ [cytosol] + Phosphate [cytosol] + 1,2-dihexadec-9-enoyl-sn-glycerol 3-phosphate [periplasm]
   Genes: WP_025802834.1 or WP_034971663.1

57. Phosphatidate transport via ABC system (n-C18:0, periplasm)
   ATP [cytosol] + H2O [cytosol] + 1,2-dioctadecanoyl-sn-glycerol 3-phosphate [cytosol] => ADP [cytosol] + H+ [cytosol] + Phosphate [cytosol] + 1,2-dioctadecanoyl-sn-glycerol 3-phosphate [periplasm]
   Genes: WP_025802834.1 or WP_034971663.1

58. Phosphatidate transport via ABC system (n-C18:1, periplasm)
   ATP [cytosol] + H2O [cytosol] + 1,2-dioctadec-11-enoyl-sn-glycerol 3-phosphate [cytosol] => ADP [cytosol] + H+ [cytosol] + Phosphate [cytosol] + 1,2-dioctadec-11-enoyl-sn-glycerol 3-phosphate [periplasm]
   Genes: WP_025802834.1 or WP_034971663.1

59. Phosphatidylethanolamine transport via ABC system (n-C12:0, periplasm)
   ATP [cytosol] + H2O [cytosol] + Phosphatidylethanolamine (didodecanoyl, n-C12:0) [cytosol] => ADP [cytosol] + H+ [cytosol] + Phosphate [cytosol] + Phosphatidylethanolamine (didodecanoyl, n-C12:0) [periplasm]
   Genes: WP_025802834.1 or WP_034971663.1

60. Phosphatidylethanolamine transport via ABC system (n-C14:0, periplasm)
   ATP [cytosol] + H2O [cytosol] + Phosphatidylethanolamine (ditetradecanoyl, n-C14:0) [cytosol] => ADP [cytosol] + H+ [cytosol] + Phosphate [cytosol] + Phosphatidylethanolamine (ditetradecanoyl, n-C14:0) [periplasm]
   Genes: WP_025802834.1 or WP_034971663.1

61. Phosphatidylethanolamine transport via ABC system (n-C14:1, periplasm)
   ATP [cytosol] + H2O [cytosol] + Phosphatidylethanolamine (ditetradec-7-enoyl, n-C14:1) [cytosol] => ADP [cytosol] + H+ [cytosol] + Phosphate [cytosol] + Phosphatidylethanolamine (ditetradec-7-enoyl, n-C14:1) [periplasm]
   Genes: WP_025802834.1 or WP_034971663.1

62. Phosphatidylethanolamine transport via ABC system (n-C16:0, periplasm)
   ATP [cytosol] + H2O [cytosol] + Phosphatidylethanolamine (dihexadecanoyl, n-C16:0) [cytosol] => ADP [cytosol] + H+ [cytosol] + Phosphate [cytosol] + Phosphatidylethanolamine (dihexadecanoyl, n-C16:0) [periplasm]
   Genes: WP_025802834.1 or WP_034971663.1

63. Phosphatidylethanolamine transport via ABC system (n-C16:1, periplasm)
   ATP [cytosol] + H2O [cytosol] + Phosphatidylethanolamine (dihexadec-9enoyl, n-C16:1) [cytosol] => ADP [cytosol] + H+ [cytosol] + Phosphate [cytosol] + Phosphatidylethanolamine (dihexadec-9enoyl, n-C16:1) [periplasm]
   Genes: WP_025802834.1 or WP_034971663.1

64. Phosphatidylethanolamine transport via ABC system (n-C18:0, periplasm)
   ATP [cytosol] + H2O [cytosol] + Phosphatidylethanolamine (dioctadecanoyl, n-C18:0) [cytosol] => ADP [cytosol] + H+ [cytosol] + Phosphate [cytosol] + Phosphatidylethanolamine (dioctadecanoyl, n-C18:0) [periplasm]
   Genes: WP_025802834.1 or WP_034971663.1

65. Phosphatidylethanolamine transport via ABC system (n-C18:1, periplasm)
   ATP [cytosol] + H2O [cytosol] + Phosphatidylethanolamine (dioctadec-11-enoyl, n-C18:1) [cytosol] => ADP [cytosol] + H+ [cytosol] + Phosphate [cytosol] + Phosphatidylethanolamine (dioctadec-11-enoyl, n-C18:1) [periplasm]
   Genes: WP_025802834.1 or WP_034971663.1

66. Phosphatidylglycerol transport via ABC system (n-C12:0, periplasm)
   ATP [cytosol] + H2O [cytosol] + Phosphatidylglycerol (didodecanoyl, n-C12:0) [cytosol] => ADP [cytosol] + H+ [cytosol] + Phosphate [cytosol] + Phosphatidylglycerol (didodecanoyl, n-C12:0) [periplasm]
   Genes: WP_025802834.1 or WP_034971663.1

67. Phosphatidylglycerol transport via ABC system (n-C14:0, periplasm)
   ATP [cytosol] + H2O [cytosol] + Phosphatidylglycerol (ditetradecanoyl, n-C14:0) [cytosol] => ADP [cytosol] + H+ [cytosol] + Phosphate [cytosol] + Phosphatidylglycerol (ditetradecanoyl, n-C14:0) [periplasm]
   Genes: WP_025802834.1 or WP_034971663.1

68. Phosphatidylglycerol transport via ABC system (n-C14:1, periplasm)
   ATP [cytosol] + H2O [cytosol] + Phosphatidylglycerol (ditetradec-7-enoyl, n-C14:1) [cytosol] => ADP [cytosol] + H+ [cytosol] + Phosphate [cytosol] + Phosphatidylglycerol (ditetradec-7-enoyl, n-C14:1) [periplasm]
   Genes: WP_025802834.1 or WP_034971663.1

69. Phosphatidylglycerol transport via ABC system (n-C16:0, periplasm)
   ATP [cytosol] + H2O [cytosol] + Phosphatidylglycerol (dihexadecanoyl, n-C16:0) [cytosol] => ADP [cytosol] + H+ [cytosol] + Phosphate [cytosol] + Phosphatidylglycerol (dihexadecanoyl, n-C16:0) [periplasm]
   Genes: WP_025802834.1 or WP_034971663.1

70. Phosphatidylglycerol transport via ABC system (n-C16:1, periplasm)
   ATP [cytosol] + H2O [cytosol] + Phosphatidylglycerol (dihexadec-9-enoyl, n-C16:1) [cytosol] => ADP [cytosol] + H+ [cytosol] + Phosphate [cytosol] + Phosphatidylglycerol (dihexadec-9-enoyl, n-C16:1) [periplasm]
   Genes: WP_025802834.1 or WP_034971663.1

71. Phosphatidylglycerol transport via ABC system (n-C18:0, periplasm)
   ATP [cytosol] + H2O [cytosol] + Phosphatidylglycerol (dioctadecanoyl, n-C18:0) [cytosol] => ADP [cytosol] + H+ [cytosol] + Phosphate [cytosol] + Phosphatidylglycerol (dioctadecanoyl, n-C18:0) [periplasm]
   Genes: WP_025802834.1 or WP_034971663.1

72. Phosphatidylglycerol transport via ABC system (n-C18:1, periplasm)
   ATP [cytosol] + H2O [cytosol] + Phosphatidylglycerol (dioctadec-11-enoyl, n-C18:1) [cytosol] => ADP [cytosol] + H+ [cytosol] + Phosphate [cytosol] + Phosphatidylglycerol (dioctadec-11-enoyl, n-C18:1) [periplasm]
   Genes: WP_025802834.1 or WP_034971663.1

73. Protoheme transport via ABC system (periplasm), EC 3.6.3.41
   ATP [cytosol] + H2O [cytosol] + Protoheme [cytosol] => ADP [cytosol] + H+ [cytosol] + Phosphate [cytosol] + Protoheme [periplasm]
   Genes: WP_025803401.1 and WP_025803790.1 and WP_081755104.1

74. Na+/Propionate symporter (periplasm)
   Sodium [periplasm] + Propionate (n-C3:0) [periplasm] => Sodium [cytosol] + Propionate (n-C3:0) [cytosol]

75. Putrescine transport via ABC system (periplasm), EC 3.6.3.31
   ATP [cytosol] + H2O [cytosol] + Putrescine [periplasm] => ADP [cytosol] + H+ [cytosol] + Phosphate [cytosol] + Putrescine [cytosol]
   Genes: WP_025801925.1

76. Putrescine/ornithine antiporter (periplasm)
   Ornithine [cytosol] + Putrescine [periplasm] <=> Putrescine [cytosol] + Ornithine [periplasm]

77. Pyruvate reversible transport via proton symport (periplasm)
   H+ [periplasm] + Pyruvate [periplasm] <=> H+ [cytosol] + Pyruvate [cytosol]

78. L-serine reversible transport via proton symport (periplasm)
   H+ [periplasm] + L-Serine [periplasm] <=> H+ [cytosol] + L-Serine [cytosol]

79. L-serine via sodium symport (periplasm)
   Sodium [periplasm] + L-Serine [periplasm] => Sodium [cytosol] + L-Serine [cytosol]
   Genes: WP_025803793.1

80. L-threonine reversible transport via proton symport (periplasm)
   H+ [periplasm] + L-Threonine [periplasm] <=> H+ [cytosol] + L-Threonine [cytosol]

81. L-threonine  via sodium symport (periplasm)
   Sodium [periplasm] + L-Threonine [periplasm] => Sodium [cytosol] + L-Threonine [cytosol]
   Genes: WP_025803793.1

82. Toluene transport via diffusion
   Toluene [periplasm] <=> Toluene [cytosol]

83. UHBZ1t LPAREN pp RPAREN
   H+ [periplasm] + 4-Hydroxybenzoate [periplasm] <=> 4-Hydroxybenzoate [cytosol] + H+ [cytosol]

84. L-valine reversible transport via proton symport (periplasm)
   H+ [periplasm] + L-Valine [periplasm] <=> H+ [cytosol] + L-Valine [cytosol]
   Genes: WP_025802626.1

85. Indole transport via proton symport, irreversible (periplasm)
   H+ [cytosol] + Indole [cytosol] => H+ [periplasm] + Indole [periplasm]
   Genes: WP_025802327.1 or (WP_025802327.1 and WP_025802329.1)

86. Indole transport via proton symport, reversible (periplasm)
   H+ [periplasm] + Indole [periplasm] <=> H+ [cytosol] + Indole [cytosol]

Subsystem: Transport, Inner Membrane